Pyridoxal phosphate biosynthesis in Candidatus Dadabacteria bacterium

Genome GCA_014075295.1 (Other_Bacteria); 3 of 8 orthologous groups present.

- pdxA, 4-hydroxy-L-threonine phosphate dehydrogenase PdxA (COG1995; EC 1.1.1.262): GKS04_04225 (QMU56355.1, 315 aa)
- pdxJ, Pyridoxine 5'-phosphate synthase PdxJ (COG0854; EC 2.6.99.2): GKS04_04355 (QMU56376.1, 237 aa)
- pdxH, Pyridoxine/pyridoxamine 5'-phosphate oxidase (COG0259; EC 1.4.3.5): GKS04_05085 (QMU56705.1, 200 aa)
Not found in this genome: PdxB (COG1052), dxs (COG1154), pdxK (COG2240), SNZ1 (COG0214), SNZ2 (COG0311)
